Carotenoid biosynthesis - Galdieria sulphuraria
KEGG pathway gsl00906
Organism: Galdieria sulphuraria (Eukaryotes > Plants > Red algae > Bangiophyceae)
Genes are placed on KEGG's reference pathway by orthology. The organism may not use every step.
Class: Metabolism > Metabolism of terpenoids and polyketides

Lycopene biosynthesis, geranylgeranyl-PP => lycopene (module M00097, partly present)
(1) Geranylgeranyl diphosphate => Prephytoene diphosphate. 2 Geranylgeranyl diphosphate <=> Diphosphate + Prephytoene diphosphate (R02065, EC 2.5.1.32). Catalysed by 15-cis-phytoene synthase: Gasu_32640.
(2) Prephytoene diphosphate => 15-cis-Phytoene. Prephytoene diphosphate <=> Diphosphate + 15-cis-Phytoene (R04218, EC 2.5.1.32). Catalysed by 15-cis-phytoene synthase: Gasu_32640.
(3) 15-cis-Phytoene => 15,9'-dicis-Phytofluene. Reaction R09653. No gene is listed for this step.
(4) 15,9'-dicis-Phytofluene => 9,15,9'-tricis-zeta-Carotene. Reaction R09654. No gene is listed for this step.
(5) 9,15,9'-tricis-zeta-Carotene <=> 9,9'-dicis-zeta-Carotene (R09655, EC 5.2.1.12). Catalysed by zeta-carotene isomerase: Gasu_38400.
(6) 9,9'-dicis-zeta-Carotene => 7,9,9'-tricis-Neurosporene. 9,9'-dicis-zeta-Carotene + Quinone <=> 7,9,9'-tricis-Neurosporene + Hydroquinone (R09656, EC 1.3.5.6). Catalysed by zeta-carotene desaturase: Gasu_31940.
(7) 7,9,9'-tricis-Neurosporene => 7,9,7',9'-tetracis-Lycopene. 7,9,9'-tricis-Neurosporene + Quinone <=> 7,9,7',9'-tetracis-Lycopene + Hydroquinone (R09658, EC 1.3.5.6). Catalysed by zeta-carotene desaturase: Gasu_31940.
(8) 7,9,7',9'-tetracis-Lycopene <=> Lycopene (R07512, EC 5.2.1.13). Catalysed by prolycopene isomerase: Gasu_12840.
(9) From the product of step 2: 15-cis-Phytoene => all-trans-Phytofluene. Reaction R09692. No gene is listed for this step.
(10) all-trans-Phytofluene => all-trans-zeta-Carotene. Reaction R04787. No gene is listed for this step.
(11) all-trans-zeta-Carotene => all-trans-Neurosporene. all-trans-zeta-Carotene + Reduced acceptor + Oxygen <=> all-trans-Neurosporene + 2 H2O + Acceptor (R04798, EC 1.3.5.6). Catalysed by zeta-carotene desaturase: Gasu_31940.
(12) all-trans-Neurosporene => Lycopene. all-trans-Neurosporene + Reduced acceptor + Oxygen <=> Lycopene + Acceptor + 2 H2O (R04800, EC 1.3.5.6). Catalysed by zeta-carotene desaturase: Gasu_31940.

Zeaxanthin biosynthesis, lycopene => beta-carotene => zeaxanthin (module M01045, partly present)
(1) Lycopene <=> gamma-Carotene (R05341, EC 5.5.1.19). Catalysed by lycopene beta-cyclase: Gasu_12490.
(2) gamma-Carotene <=> beta-Carotene (R03824, EC 5.5.1.19). Catalysed by lycopene beta-cyclase: Gasu_12490.
(3) beta-Carotene => beta-Cryptoxanthin. Reaction R07558. No gene is listed for this step.
(4) beta-Cryptoxanthin => Zeaxanthin. Reaction R07559. No gene is listed for this step.

Further reactions
- delta-Carotene <=> alpha-Carotene (R06962, EC 5.5.1.19). Catalysed by lycopene beta-cyclase: Gasu_12490.
- Prephytoene diphosphate => 15-cis-Phytoene. Prephytoene diphosphate <=> all-trans-Phytoene + Diphosphate (R07270, EC 2.5.1.32). Catalysed by 15-cis-phytoene synthase: Gasu_32640.
- all-trans-Neurosporene <=> beta-Zeacarotene (R04801, EC 5.5.1.19). Catalysed by lycopene beta-cyclase: Gasu_12490.
- beta-Zeacarotene <=> 7,8-Dihydro-beta-carotene (R07856, EC 5.5.1.19). Catalysed by lycopene beta-cyclase: Gasu_12490.
